Pyrimidine biosynthesis in Alloactinosynnema L-07

Genome GCF_900070365.1 (Actinomycetota); 9 of 10 orthologous groups present.

- PyrB, Asparta (COG0540; Hte carbamoyltransferase, catalytic subunit): BN1701_RS14300 (WP_054049108.1, 312 aa)
- AllB, Dihydroorotase (COG0044; EC 3.5.2.3): BN1701_RS04455 (WP_054045753.1, 461 aa), BN1701_RS14295 (WP_054049107.1, 426 aa), BN1701_RS16990 (WP_054050024.1, 433 aa)
  (S)-dihydroorotate + H2O = N-carbamoyl-L-aspartate + H(+)
- PyrD, Dihydroorotate dehydrogenase (COG0167; EC 1.3.5.2): BN1701_RS16155 (WP_054055897.1, 337 aa)
  (S)-dihydroorotate + a quinone = orotate + a quinol
- PyrE, Orotate phosphoribosyltransferase (COG0461; EC 2.4.2.10): BN1701_RS25705 (WP_054053008.1, 190 aa)
  orotidine 5'-phosphate + diphosphate = orotate + 5-phospho-alpha-D-ribose 1-diphosphate
- PyrF, Orotidine-5'-phosphate decarboxylase (COG0284; EC 4.1.1.23): BN1701_RS14275 (WP_054049099.1, 275 aa)
  orotidine 5'-phosphate + H(+) = UMP + CO2
- Adk, Adenylate kinase (COG0563; EC 2.7.4.3): BN1701_RS23280 (WP_054052196.1, 184 aa)
  AMP + ATP = 2 ADP
- PyrH, Uridylate kinase (COG0528; EC 2.7.4.22): BN1701_RS16845 (WP_054049973.1, 241 aa)
  UMP + ATP = UDP + ADP
- Ndk, Nucleoside diphosphate kinase (COG0105; EC 2.7.4.6): BN1701_RS02300 (WP_054045004.1, 136 aa)
  (1) a ribonucleoside 5'-diphosphate + ATP = a ribonucleoside 5'-triphosphate + ADP. (2) a 2'-deoxyribonucleoside 5'-diphosphate + ATP = a 2'-deoxyribonucleoside 5'-triphosphate + ADP
- PyrG, CTP synthase (UTP-ammonia lyase) (COG0504; EC 6.3.4.2): BN1701_RS14015 (WP_054049028.1, 570 aa)
  UTP + L-glutamine + ATP + H2O = CTP + L-glutamate + ADP + phosphate + 2 H(+)
Not found in this genome: PyrC (COG0418)
